Atrazine degradation - Streptomyces fagopyri
KEGG pathway sfy00791
Organism: Streptomyces fagopyri (Prokaryotes > Bacteria > Actinomycetota > Streptomyces)
Genes are placed on KEGG's reference pathway by orthology. The organism may not use every step.
Only part of this genome's gene assignments is listed here.
Class: Metabolism > Xenobiotics biodegradation and metabolism

Reactions
* Urea => CO2. Urea + H2O <=> CO2 + 2 Ammonia (R00131, EC 3.5.1.5). Catalysed by urease subunit alpha: GFH48_13320, GFH48_34300; urease subunit beta: GFH48_34295; urease subunit gamma: GFH48_34290.
* Urea => Urea-1-carboxylate. ATP + Urea + HCO3- <=> ADP + Orthophosphate + Urea-1-carboxylate (R00774, EC 6.3.4.6). Catalysed by urea/guanidine carboxylase: GFH48_32240.
* Urea-1-carboxylate => CO2. Urea-1-carboxylate + H2O <=> 2 CO2 + 2 Ammonia (R00005, EC 3.5.1.54). Catalysed by allophanate hydrolase: atzF (GFH48_32235).
* Urea => HCO3-. Urea + 2 H2O <=> HCO3- + 2 Ammonia (R13420, EC 3.5.1.5). Catalysed by urease subunit alpha: GFH48_13320, GFH48_34300; urease subunit beta: GFH48_34295; urease subunit gamma: GFH48_34290.
* ATP + Guanidine + HCO3- <=> ADP + Orthophosphate + Carboxyguanidine (R13626, EC 6.3.4.26). Catalysed by urea/guanidine carboxylase: GFH48_32240.
